# Tenacibaculum maritimum NCIMB 2154

Carbohydrate-active enzymes of this genome, by CAZy family (locus or protein name [GenBank protein]).
Taxonomy ID: 1349785
Lineage: cellular organisms; Bacteria; Pseudomonadati; FCB group; Bacteroidota/Chlorobiota group; Bacteroidota; Flavobacteriia; Flavobacteriales; Flavobacteriaceae; Tenacibaculum; Tenacibaculum maritimum
Glycoside Hydrolases (GH) in 18 proteins; GlycosylTransferases (GT) in 31 proteins; Polysaccharide Lyases (PL) in 1 proteins; Carbohydrate Esterases (CE) in 2 proteins; Carbohydrate-Binding Modules (CBM) in 8 proteins

GH3
  SG507_03625 [XKW66685.1]
GH5
  SG507_00435 [XKW66079.1]
  SG507_00435 [XKW66079.1]
GH18
  SG507_02030 (fragment) [XKW66376.1]
  SG507_02020 (fragment) [XKW66374.1]
GH19
  SG507_15080 [XKW65935.1]
  SG507_15080 [XKW65935.1]
GH23
  SG507_13800 [XKW65704.1]
  SG507_13800 [XKW65704.1]
GH23+CBM50+CBM50
  SG507_07910 [XKW64588.1]
GH33+GH33
  SG507_11520 [XKW65273.1]
GH73+CBM50
  SG507_05405 [XKW67025.1]
  SG507_05405 [XKW67025.1]
GH99
  SG507_02755 [XKW66517.1]
GH104
  SG507_15100 [XKW65939.1]
  SG507_15160 [XKW65951.1]
GH113
  SG507_10250 [XKW65029.1]
  SG507_10250 [XKW65029.1]
GH114
  SG507_03645 [XKW66689.1]
  SG507_13715 [XKW65690.1]
GH166
  SG507_06550 [XKW67239.1]
GH171
  SG507_01000 [XKW66184.1]
GT2
  SG507_09225 [XKW64831.1]
  SG507_10220 [XKW65023.1]
  SG507_09190 [XKW64824.1]
  SG507_00450 [XKW66082.1]
  SG507_00145 [XKW66021.1]
  SG507_10225 [XKW65024.1]
  SG507_13660 [XKW65679.1]
  SG507_02000 [XKW66370.1]
  SG507_04805 [XKW66908.1]
  SG507_09885 [XKW64958.1]
  SG507_09885 [XKW64958.1]
  SG507_04805 [XKW66908.1]
GT2+GT2
  SG507_01625 [XKW66298.1]
GT4
  SG507_06540 (PelF) [XKW67237.1]
  SG507_01690 (BshA) [XKW66311.1]
  SG507_09200 [XKW64826.1]
  SG507_04800 [XKW66907.1]
  SG507_12975 [XKW65549.1]
  SG507_09210 [XKW64828.1]
  SG507_10055 [XKW64990.1]
  SG507_03575 [XKW66675.1]
  SG507_03570 [XKW66674.1]
GT5
  SG507_07730 (fragment) [XKW64553.1]
GT19
  SG507_12045 (LpxB) [XKW65375.1]
GT28
  SG507_06465 (MurG) [XKW67223.1]
GT30
  SG507_07580 [XKW67430.1]
GT51
  SG507_00525 (PbpC) [XKW66094.1]
  SG507_07890 [XKW64584.1]
  SG507_07890 [XKW64584.1]
GT119
  SG507_06470 [XKW67224.1]
  SG507_06155 (RodA) [XKW67172.1]
GTnc
  SG507_01030 [XKW66189.1]
  SG507_05295 [XKW67005.1]
  SG507_00420 [XKW66076.1]
PL8
  SG507_14365 [XKW65805.1]
CE11
  SG507_01875 [XKW66347.1]
CE14
  SG507_14170 (Bshb1) [XKW65767.1]
CBM5
  SG507_00610 [XKW66111.1]
CBM5+CBM73+GH18
  SG507_02025 (fragment) [XKW66375.1]
CBM32+CBM32
  SG507_08345 [XKW64671.1]
CBM50
  SG507_09770 (LysM) [XKW64935.1]
CBM50+CBM50
  SG507_02035 [XKW66377.1]